Prephenate biosynthesis in Pseudomonas rhizosphaerae

Class: Metabolic intermediate biosynthesis. Proteins placed by automatic annotation (unreviewed entries).

Sub-pathway: prephenate from chorismate
Step 1 of 1: chorismate mutase (EC 5.4.99.5); prephenate dehydratase (EC 4.2.1.51). Genes: LT40_06205 (A0A089YRL8)
  chorismate = prephenate [RHEA:13897]
  prephenate + H(+) = 3-phenylpyruvate + CO2 + H2O [RHEA:21648]
